Pentose phosphate pathway in Cryptosporangium arvum DSM 44712
Subsystem of EMBL GEMs Cryptosporangium arvum DSM 44712, a genome-scale metabolic model of Cryptosporangium arvum DSM 44712. It holds 12 reactions and 18 genes.
The model file names no subsystems; reactions are grouped by the subsystem or pathway that their identifiers have in BiGG, VMH, KEGG or MetaCyc, so a group may be only a fragment of its pathway.

1. Sedoheptulose 1,7-bisphosphate D-glyceraldehyde-3-phosphate-lyase, EC 4.1.2.13
   Sedoheptulose 1,7-bisphosphate <-> Dihydroxyacetone phosphate + D-Erythrose 4-phosphate  (cytosol)
   Genes: WP_051570808.1

2. Transaldolase, EC 2.2.1.2
   Glyceraldehyde 3-phosphate + Sedoheptulose 7-phosphate <-> D-Erythrose 4-phosphate + D-Fructose 6-phosphate  (cytosol)
   Genes: WP_035856848.1

3. Transketolase, EC 2.2.1.1
   D-Erythrose 4-phosphate + D-Xylulose 5-phosphate <-> D-Fructose 6-phosphate + Glyceraldehyde 3-phosphate  (cytosol)
   Genes: WP_035857948.1 or (WP_035856392.1 and WP_084701040.1) or (WP_035856392.1 and WP_084701105.1) or (WP_035856683.1 and WP_084701105.1)

4. Transketolase, EC 2.2.1.1
   Alpha-D-Ribose 5-phosphate + D-Xylulose 5-phosphate <-> Glyceraldehyde 3-phosphate + Sedoheptulose 7-phosphate  (cytosol)
   Genes: WP_035857948.1 or (WP_035856392.1 and WP_084701040.1) or (WP_035856392.1 and WP_084701105.1) or (WP_035856683.1 and WP_084701105.1)

5. Beta-D-Glucose-6-phosphate NADP+ 1-oxoreductase, EC 1.1.1.49
   NADP+ + Beta D glucose 6 phosphate -> 6-phospho-D-glucono-1,5-lactone + H+ + NADPH  (cytosol)
   Genes: WP_035849692.1

6. Glucose 6-phosphate dehydrogenase, EC 1.1.1.49
   D-Glucose 6-phosphate + NADP+ <-> 6-phospho-D-glucono-1,5-lactone + H+ + NADPH  (cytosol)
   Genes: WP_035849692.1 or WP_084701168.1

7. 6-phosphogluconolactonase, EC 3.1.1.31
   6-phospho-D-glucono-1,5-lactone + H2O -> 6-Phospho-D-gluconate + H+  (cytosol)
   Genes: WP_035856851.1

8. 6-phosphogluconate dehydratase, EC 4.2.1.12
   6-Phospho-D-gluconate -> 2-Dehydro-3-deoxy-D-gluconate 6-phosphate + H2O  (cytosol)
   Genes: WP_035854858.1

9. 2-dehydro-3-deoxy-phosphogluconate aldolase, EC 4.1.2.55
   2-Dehydro-3-deoxy-D-gluconate 6-phosphate -> Glyceraldehyde 3-phosphate + Pyruvate  (cytosol)
   Genes: WP_035852570.1 or WP_035855141.1

10. Phosphogluconate dehydrogenase, EC 1.1.1.44
   6-Phospho-D-gluconate + NADP+ -> CO2 + NADPH + D-Ribulose 5-phosphate  (cytosol)
   Genes: WP_035847326.1 or WP_035847591.1

11. Ribulose 5-phosphate 3-epimerase, EC 5.1.3.1
   D-Ribulose 5-phosphate <-> D-Xylulose 5-phosphate  (cytosol)
   Genes: WP_035850643.1

12. Ribose-5-phosphate isomerase, EC 5.3.1.6
   Alpha-D-Ribose 5-phosphate <-> D-Ribulose 5-phosphate  (cytosol)
   Genes: WP_035861100.1 or WP_084701117.1

Genes: WP_035852570.1, WP_035855141.1, WP_035854858.1, WP_051570808.1, WP_035849692.1, WP_084701168.1, WP_035847326.1, WP_035847591.1, WP_035856851.1, WP_035850643.1, WP_035861100.1, WP_084701117.1, WP_035856848.1, WP_035857948.1, WP_035856392.1, WP_084701040.1, WP_084701105.1, WP_035856683.1